Organism: Brettanomyces bruxellensis. Proteins placed by automatic annotation (unreviewed entries).

Member: 2-methoxy-6-polyprenyl-1,4-benzoquinol methylase (EC 2.1.1.201). Genes: COQ5 (DEBR0S6_04566G, A0A7D9H281)
  a 2-methoxy-6-(all-trans-polyprenyl)benzene-1,4-diol + S-adenosyl-L-methionine = a 5-methoxy-2-methyl-3-(all-trans-polyprenyl)benzene-1,4-diol + S-adenosyl-L-homocysteine + H(+) [RHEA:28286]
Member: 3-demethylubiquinol 3-O-methyltransferase (EC 2.1.1.64); polyprenyldihydroxybenzoate methyltransferase (EC 2.1.1.114). Genes: COQ3 (DEBR0S5_09824G, A0A7D9H6L2)
  a 3-demethylubiquinol + S-adenosyl-L-methionine = a ubiquinol + S-adenosyl-L-homocysteine + H(+) [RHEA:44380]
  a 3-demethylubiquinone + S-adenosyl-L-methionine = a ubiquinone + S-adenosyl-L-homocysteine [RHEA:81215]
  a 3,4-dihydroxy-5-(all-trans-polyprenyl)benzoate + S-adenosyl-L-methionine = a 4-hydroxy-3-methoxy-5-(all-trans-polyprenyl)benzoate + S-adenosyl-L-homocysteine + H(+) [RHEA:44452]
Member: 4-hydroxybenzoate polyprenyltransferase (EC 2.5.1.39). Genes: COQ2 (DEBR0S2_03774G, A0A7D9H0I1)
  an all-trans-polyprenyl diphosphate + 4-hydroxybenzoate = a 4-hydroxy-3-(all-trans-polyprenyl)benzoate + diphosphate [RHEA:44504]
Member: 3-demethoxyubiquinol 3-hydroxylase (EC 1.14.99.60). Genes: CAT5 (DEBR0S3_16490G, A0A7D9H2R5)
  a 5-methoxy-2-methyl-3-(all-trans-polyprenyl)benzene-1,4-diol + AH2 + O2 = a 3-demethylubiquinol + A + H2O [RHEA:50908]
Member: 4-hydroxy-3-methoxy-5-polyprenylbenzoate decarboxylase (EC 4.1.1.130). Genes: COQ4 (DEBR0S3_02278G, A0A7D9GZV9)
  a 4-hydroxy-3-methoxy-5-(all-trans-polyprenyl)benzoate + H(+) = a 2-methoxy-6-(all-trans-polyprenyl)phenol + CO2 [RHEA:81179]
Member: 4-hydroxy-3-polyprenylbenzoate 5-hydroxylase (EC 1.14.15.45); 2-methoxy-6-polyprenylphenol 4-hydroxylase (EC 1.14.15.46). Genes: COQ6 (DEBR0S1_08702G, A0A7D9CVS8)
  a 4-hydroxy-3-(all-trans-polyprenyl)benzoate + 2 reduced [2Fe-2S]-[ferredoxin] + O2 + 2 H(+) = a 3,4-dihydroxy-5-(all-trans-polyprenyl)benzoate + 2 oxidized [2Fe-2S]-[ferredoxin] + H2O [RHEA:81195]
  a 2-methoxy-6-(all-trans-polyprenyl)phenol + 2 reduced [2Fe-2S]-[ferredoxin] + O2 + 2 H(+) = a 2-methoxy-6-(all-trans-polyprenyl)benzene-1,4-diol + 2 oxidized [2Fe-2S]-[ferredoxin] + H2O [RHEA:81183]
Other members. Genes: COQ9 (DEBR0S5_09472G, A0A7D9D0L4)

Pathway: ubiquinone biosynthesis (cofactor biosynthesis) in Brettanomyces bruxellensis.
